Fatty acid beta-oxidation in Devosia enhydra

Class: Lipid metabolism. Proteins placed by automatic annotation (unreviewed entries).

Member: long-chain-acyl-CoA dehydrogenase (EC 1.3.8.8); medium-chain acyl-CoA dehydrogenase (EC 1.3.8.7). Genes: SAMN02983003_1796 (A0A1K2HX02)
  a long-chain 2,3-saturated fatty acyl-CoA + oxidized [electron-transfer flavoprotein] + H(+) = a long-chain (2E)-enoyl-CoA + reduced [electron-transfer flavoprotein] [RHEA:17721]
  a medium-chain 2,3-saturated fatty acyl-CoA + oxidized [electron-transfer flavoprotein] + H(+) = a medium-chain (2E)-enoyl-CoA + reduced [electron-transfer flavoprotein] [RHEA:14477]
Member: 3-hydroxyacyl-CoA dehydrogenase (EC 1.1.1.35). Genes: SAMN02983003_1795 (A0A1K2HYM5)
  a (3S)-3-hydroxyacyl-CoA + NAD(+) = a 3-oxoacyl-CoA + NADH + H(+) [RHEA:22432]
Other members. Genes: SAMN02983003_0382 (A0A1K2HTF2)
